Organism: Muricomes intestini. Proteins placed by automatic annotation (unreviewed entries).

Sub-pathway: acetyl-CoA from acetate
Step 1 of 2: acetate kinase (EC 2.7.2.1). Genes: ackA (EDD59_10788, A0A4V2US27)
  acetate + ATP = acetyl phosphate + ADP [RHEA:11352]

Pathway: acetyl-CoA biosynthesis (metabolic intermediate biosynthesis) in Muricomes intestini.
